Selenocysteinyl-tRNA(Sec) biosynthesis in Affinirhizobium rhizoryzae

Class: Aminoacyl-tRNA biosynthesis. Proteins placed by automatic annotation (unreviewed entries).

Sub-pathway: L-seryl-tRNA(Sec) from L-serine and tRNA(Sec)
Step 1 of 1: serine--tRNA ligase (EC 6.1.1.11). Genes: serS (GGQ72_000806, A0A7W6LDT4)
  tRNA(Sec) + L-serine + ATP = L-seryl-tRNA(Sec) + AMP + diphosphate + H(+) [RHEA:42580]
  tRNA(Ser) + L-serine + ATP = L-seryl-tRNA(Ser) + AMP + diphosphate + H(+) [RHEA:12292]
